Organism: Mus musculus

Inferred computationally, by protein orthology, from the curated human pathway; names of forms and residue numbers follow that pathway's proteins.

Steps (the source gives no order):

Step 1. Syndecan-4:PI(4,5)P2 binds PKC alpha:DAG
Reaction: Syndecan-4:PI(4,5)P2 + Protein Kinase C, alpha type: DAG -> Syndecan-4:PI(4,5)P2:Protein kinase C, alpha type:DAG
Compartment: plasma membrane
Where:
  Syndecan-4:PI(4,5)P2 = complex of HS(1)-SDC4, PIP2
  HS(1)-SDC4: with O-xylosyl-L-serine
  PIP2 = 1-phosphatidyl-1D-myo-inositol 4,5-bisphosphate(5-)
  Protein Kinase C, alpha type: DAG = complex of DAG, PRKCA
  DAG = 1,2-diacyl-sn-glycerol
  Syndecan-4:PI(4,5)P2:Protein kinase C, alpha type:DAG = complex of Syndecan-4:PI(4,5)P2, Protein Kinase C, alpha type: DAG
References, PMID: 17097330, 20083849, 9553124, 18753130, 14670076, 9115237, 15774861, 9582338

Step 2. Syndecans 2, (4) bind TGFB1
Reaction: TGFB1 [extracellular region] + Syndecans 2, (4) [plasma membrane] -> Syndecans 2, (4):TGFB1 [plasma membrane]
Where:
  Syndecans 2, (4) = any of HS(1)-SDC2, HS(1)-SDC4
  HS(1)-SDC2: with O-xylosyl-L-serine
  Syndecans 2, (4):TGFB1 = complex of TGFB1, Syndecans 2, (4)
References, PMID: 12975610, 7592855, 17097330, 22203420, 16253987, 14976204, 15774861

Step 3. Syndecans 1, 2, 4, (3) bind FGF2
Reaction: FGF2(143-288) (Fgf2) [extracellular region] + SDC1, 2, 4, (3) [plasma membrane] -> SDC1,2,4,(3):FGF2 [plasma membrane]
Where:
  SDC1, 2, 4, (3) = any of HS(1)-SDC1, HS(1)-SDC2, HS(1)-SDC4, HS(1)-SDC3
  HS(1)-SDC1: with O-xylosyl-L-serine
  HS(1)-SDC3: with O-xylosyl-L-serine
  SDC1,2,4,(3):FGF2 = complex of FGF2(143-288) (Fgf2), SDC1, 2, 4, (3)
References, PMID: 8609172, 7592855, 17097330, 1785801, 22203420, 14684627, 16253987, 15774861, 2144898

Step 4. Syndecans 1, 2 & 4 bind VTN
Reaction: Syndecans 1, 2 & 4 [plasma membrane] + VTN [extracellular region] -> Syndecan-1, 2 & 4:VTN [plasma membrane]
Where:
  Syndecans 1, 2 & 4 = any of HS(1)-SDC1, HS(1)-SDC2, HS(1)-SDC4
  Syndecan-1, 2 & 4:VTN = complex of Syndecans 1, 2 & 4, VTN
References, PMID: 15479743, 17097330, 17314405, 9164657, 16945929, 11585825, 16720645, 11923257, 14681059, 11160142, 15774861

Step 5. Syndecan-1 binds Integrins alpha2beta1, (alpha6beta4)
Reaction: HS(1)-SDC1 + Integrin alpha2beta1, (alpha6beta4) -> Syndecan-1:Integrin alpha2beta1 (alpha6beta4)
Compartment: plasma membrane
Where:
  Integrin alpha2beta1, (alpha6beta4) = any of ITGA2:ITGB1, Integrin alphaVbeta3, Integrin alphaVbeta5, Integrin alpha6beta4
  ITGA2:ITGB1 = complex of ITGA2, Itgb1
  Integrin alphaVbeta3 = complex of ITGAV(31-1048) (Itgav), ITGB3
  Integrin alphaVbeta5 = complex of ITGAV(31-1048) (Itgav), ITGB5
  Integrin alpha6beta4 = complex of ITGB4, ITGA6(24-1130) (Itga6)
  Syndecan-1:Integrin alpha2beta1 (alpha6beta4) = complex of HS(1)-SDC1, Integrin alpha2beta1, (alpha6beta4)
References, PMID: 15479743, 17314405, 17097330, 23375101, 16945929, 11585825, 20181947, 16720645, 11923257, 18657535, 15774861, 11160142

Step 6. Syndecan-1 binds fibronectin
Reaction: HS(1)-SDC1 [plasma membrane] + Fibronectin matrix [extracellular region] -> Syndecan-1:Fibronectin matrix [plasma membrane]
Where:
  Syndecan-1:Fibronectin matrix = complex of HS(1)-SDC1, Fibronectin matrix
References, PMID: 20580707, 7592855, 17097330, 10640397, 22203420, 10639336, 2963012, 16253987, 15774861

Genes (15): Fgf2, Itga2, Itga6, Itgav, Itgb1, Itgb3, Itgb4, Itgb5, Prkca, Sdc1, Sdc2, Sdc3, Sdc4, Tgfb1, Vtn

These steps make up the pathway: Syndecan interactions
Reactome R-MMU-3000170

Part of: Non-integrin membrane-ECM interactions

References, PMID: 17097330, 7592855, 20565253, 9169435, 22203420, 16253987, 9565572, 14744776, 15774861